Organism: Modicisalibacter xianhensis. Proteins placed by automatic annotation (unreviewed entries).

Sub-pathway: 2-amino-4-hydroxy-6-hydroxymethyl-7,8-dihydropteridine diphosphate from 7,8-dihydroneopterin triphosphate
Step 3 of 4: dihydroneopterin aldolase (EC 4.1.2.25); 7,8-dihydroneopterin epimerase (EC 5.1.99.8). Genes: SAMN04487959_11220 (A0A1I3DUC2)
  7,8-dihydroneopterin = 6-hydroxymethyl-7,8-dihydropterin + glycolaldehyde [RHEA:10540]
  7,8-dihydroneopterin = 7,8-dihydromonapterin [RHEA:45328]

Sub-pathway: 7,8-dihydrofolate from 2-amino-4-hydroxy-6-hydroxymethyl-7,8-dihydropteridine diphosphate and 4-aminobenzoate
Step 2 of 2: tetrahydrofolate synthase (EC 6.3.2.17); dihydrofolate synthase (EC 6.3.2.12). Genes: SAMN04487959_10736 (A0A1I3BQC3)
  (6S)-5,6,7,8-tetrahydrofolyl-(gamma-L-Glu)(n) + L-glutamate + ATP = (6S)-5,6,7,8-tetrahydrofolyl-(gamma-L-Glu)(n+1) + ADP + phosphate + H(+) [RHEA:10580]
  7,8-dihydropteroate + L-glutamate + ATP = 7,8-dihydrofolate + ADP + phosphate + H(+) [RHEA:23584]
  10-formyltetrahydrofolyl-(gamma-L-Glu)(n) + L-glutamate + ATP = 10-formyltetrahydrofolyl-(gamma-L-Glu)(n+1) + ADP + phosphate + H(+) [RHEA:51904]
  (6R)-5,10-methylenetetrahydrofolyl-(gamma-L-Glu)(n) + L-glutamate + ATP = (6R)-5,10-methylenetetrahydrofolyl-(gamma-L-Glu)(n+1) + ADP + phosphate + H(+) [RHEA:51912]

Sub-pathway: 5,6,7,8-tetrahydrofolate from 7,8-dihydrofolate
Step 1 of 1: dihydrofolate reductase (EC 1.5.1.3). Genes: SAMN04487959_101322 (A0A1I2YCB2)
  (6S)-5,6,7,8-tetrahydrofolate + NADP(+) = 7,8-dihydrofolate + NADPH + H(+) [RHEA:15009]

Not placed at a step:
Other members. Genes: SAMN04487959_106252 (A0A1I3BI60), SAMN04487959_11221 (A0A1I3DUP5)

Pathway: tetrahydrofolate biosynthesis (cofactor biosynthesis) in Modicisalibacter xianhensis.
